Pyrimidine degradation in Skermania piniformis DSM 43998

Genome GCF_019285775.1 (Actinomycetota); 5 of 7 orthologous groups present.

- SsuD, Pyrimidine monooxygenase RutA (COG2141; EC 1.14.99.46): KV203_RS00810 (WP_066474596.1, 366 aa), KV203_RS00925 (WP_066474660.1, 338 aa), KV203_RS01905 (WP_066466926.1, 338 aa), KV203_RS03285 (WP_066466718.1, 378 aa), KV203_RS06615 (WP_246600635.1, 336 aa), KV203_RS07960 (WP_066471584.1, 318 aa), KV203_RS11715 (WP_066470976.1, 350 aa), KV203_RS12170 (WP_066467329.1, 326 aa), KV203_RS13145 (WP_066467614.1, 363 aa), KV203_RS13235 (WP_066467804.1, 283 aa), KV203_RS13615 (WP_066470425.1, 301 aa), KV203_RS15325 (WP_066473014.1, 347 aa), KV203_RS17160 (WP_066474237.1, 345 aa), KV203_RS17180 (WP_066474244.1, 290 aa), KV203_RS18990 (WP_066475183.1, 256 aa), KV203_RS19355 (WP_066473343.1, 336 aa)
- RidA, Enamine deaminase RidA (COG0251; EC 3.5.99.10): KV203_RS01745 (WP_066467213.1, 158 aa), KV203_RS17245 (WP_066474276.1, 133 aa)
- NfnB, Malonic semialdehyde reductase (COG0778; EC 1.1.1.298): KV203_RS15570 (WP_066473045.1, 453 aa)
- YdfG, 3-hydroxy acid dehydrogenase (COG4221; 1.1.1.298;EC 1.1.1.381): KV203_RS02800 (WP_066466800.1, 244 aa), KV203_RS09350 (WP_066468208.1, 279 aa), KV203_RS15420 (WP_066473024.1, 279 aa)
- RutF, NADH-flavin reductase (COG1853; EC 1.5.1.42): KV203_RS01980 (WP_246600873.1, 153 aa), KV203_RS17335 (WP_174522083.1, 187 aa)
Not found in this genome: PncA (COG1335), UraA (COG2233)
